A KEGG organism pathway
Organism: Basfia succiniciproducens (Prokaryotes > Bacteria > other Gammaproteobacteria > Basfia)
Derived from the reference map by orthology, which does not show that the pathway is active here.

## Reactions
- Nicotinate D-ribonucleotide <=> Deamino-NAD+. ATP + Nicotinate D-ribonucleotide <=> Diphosphate + Deamino-NAD+ (R03005, EC 2.7.7.1). Catalysed by HTH-type transcriptional regulator, transcriptional repressor of NAD biosynthesis genes: A4G13_09360.
- Deamino-NAD+ => NAD+. ATP + Deamino-NAD+ + Ammonia <=> AMP + Diphosphate + NAD+ (R00189, EC 6.3.1.5). Catalysed by NAD+ synthase: A4G13_06755.
- Nicotinate D-ribonucleotide <=> Nicotinate. Nicotinate D-ribonucleotide + Diphosphate + ADP + Orthophosphate <=> Nicotinate + 5-Phospho-alpha-D-ribose 1-diphosphate + ATP + H2O + H+ (R01724, EC 6.3.4.21). Catalysed by nicotinate phosphoribosyltransferase: A4G13_06760.
- Nicotinate D-ribonucleotide => Nicotinate D-ribonucleoside. Nicotinate D-ribonucleotide + H2O <=> Nicotinate D-ribonucleoside + Orthophosphate (R03346, EC 3.1.3.5). Catalysed by 5'/3'-nucleotidase: A4G13_08290.
- Nicotinate D-ribonucleoside <=> Nicotinate. Nicotinate D-ribonucleoside + Orthophosphate <=> Nicotinate + alpha-D-Ribose 1-phosphate + H+ (R02295, EC 2.4.2.1). Catalysed by purine-nucleoside phosphorylase: A4G13_06805.
- Deamino-NAD+ => Nicotinate D-ribonucleotide. Deamino-NAD+ + H2O <=> AMP + Nicotinate D-ribonucleotide (R03004, EC 3.6.1.22, 3.6.1.9). Catalysed by NAD+ diphosphatase: A4G13_09425; nucleoside triphosphate diphosphatase: A4G13_10170.
- NAD+ => Nicotinamide D-ribonucleotide. NAD+ + H2O <=> AMP + Nicotinamide D-ribonucleotide (R00103, EC 3.6.1.22, 3.6.1.9). Catalysed by NAD+ diphosphatase: A4G13_09425; nucleoside triphosphate diphosphatase: A4G13_10170.
- Nicotinamide D-ribonucleotide <=> NAD+. ATP + Nicotinamide D-ribonucleotide <=> Diphosphate + NAD+ (R00137, EC 2.7.7.1). Catalysed by HTH-type transcriptional regulator, transcriptional repressor of NAD biosynthesis genes: A4G13_09360.
- NAD+ => NADP+. ATP + NAD+ <=> ADP + NADP+ (R00104, EC 2.7.1.23). Catalysed by NAD+ kinase: A4G13_01525.
- NAD+ <=> NADP+. NADPH + NAD+ + H+ <=> NADP+ + NADH + H+ (R13176, EC 7.1.1.1). Catalysed by proton-translocating NAD(P)+ transhydrogenase subunit alpha: A4G13_03795; proton-translocating NAD(P)+ transhydrogenase subunit beta: A4G13_03790.
- Nicotinamide D-ribonucleotide => Nicotinamide-beta-riboside. Nicotinamide D-ribonucleotide + H2O <=> Nicotinamide-beta-riboside + Orthophosphate (R02323, EC 3.1.3.5). Catalysed by 5'/3'-nucleotidase: A4G13_08290.
- Nicotinamide-beta-riboside <=> Nicotinamide. Nicotinamide-beta-riboside + Orthophosphate <=> Nicotinamide + alpha-D-Ribose 1-phosphate (R02294, EC 2.4.2.1). Catalysed by purine-nucleoside phosphorylase: A4G13_06805.
- Nicotinamide-beta-riboside => Nicotinamide D-ribonucleotide. ATP + Nicotinamide-beta-riboside <=> ADP + Nicotinamide D-ribonucleotide (R02324, EC 2.7.1.22). Catalysed by HTH-type transcriptional regulator, transcriptional repressor of NAD biosynthesis genes: A4G13_09360.

Name of this pathway: Nicotinate and nicotinamide metabolism - Basfia succiniciproducens
KEGG pathway bsun00760
Class: Metabolism > Metabolism of cofactors and vitamins
